Clusters of the STRING functional association network
Organism: Corynebacterium efficiens
Each line gives the genes, then the name.

BAC16993.1 (Putative molybdopterin biosynthesis protein MoeB); gene:10740575 (Putative molybdopterin biosynthesis protein E); BAC16995.1 (Putative molybdopterin biosynthesis protein B); moaC (Cyclic pyranopterin monophosphate synthase); BAC16997.1 (Putative molybdopterin bioynthesis protein MoeA); gene:10740579 (Putative sulfate transport system permease protein); BAC16999.1 (Putative molybdopterin biosynthesis protein ModA); gene:10740581 (Putative molybdopterin biosynthesis protein MoaD2); gene:10741122 (Sulfurtransferase); BAC17767.1 (Putative molybdopterin biosynthesis protein MoeA); BAC17924.1 (Putative cysteine desulfurase NifS); gene:10741707 (Putative molybdopterin biosynthesis protein CB); gene:10741709 (Molybdopterin molybdenumtransferase); moaA (Putative molybdopterin biosynthesis protein MoaA2); BAC18140.1 (Putative cysteine desulfurase); gene:10741975 (Putative thiosulfate transferase); gene:10742365 (Putative molybdopterin biosynthesis protein MoeB); gene:10742517 (Fe-S_biosyn domain-containing protein); gene:10743053 (Putative thiosulfate sulfurtransferase) -> Sulfur relay system, and MoaB/Mog domain
BAC16993.1 (Putative molybdopterin biosynthesis protein MoeB); gene:10740575 (Putative molybdopterin biosynthesis protein E); BAC16995.1 (Putative molybdopterin biosynthesis protein B); moaC (Cyclic pyranopterin monophosphate synthase); BAC16997.1 (Putative molybdopterin bioynthesis protein MoeA); gene:10740579 (Putative sulfate transport system permease protein); BAC16999.1 (Putative molybdopterin biosynthesis protein ModA); gene:10740581 (Putative molybdopterin biosynthesis protein MoaD2); BAC17767.1 (Putative molybdopterin biosynthesis protein MoeA); gene:10741707 (Putative molybdopterin biosynthesis protein CB); gene:10741709 (Molybdopterin molybdenumtransferase); moaA (Putative molybdopterin biosynthesis protein MoaA2) -> Prosthetic group metabolic process, and ThiF family
BAC16993.1 (Putative molybdopterin biosynthesis protein MoeB); gene:10740575 (Putative molybdopterin biosynthesis protein E); BAC16995.1 (Putative molybdopterin biosynthesis protein B); BAC16997.1 (Putative molybdopterin bioynthesis protein MoeA); gene:10740579 (Putative sulfate transport system permease protein); BAC16999.1 (Putative molybdopterin biosynthesis protein ModA); gene:10740581 (Putative molybdopterin biosynthesis protein MoaD2) -> Prosthetic group metabolic process, and ThiF family
moaC (Cyclic pyranopterin monophosphate synthase); BAC17767.1 (Putative molybdopterin biosynthesis protein MoeA); gene:10741707 (Putative molybdopterin biosynthesis protein CB); gene:10741709 (Molybdopterin molybdenumtransferase); moaA (Putative molybdopterin biosynthesis protein MoaA2) -> Molybdenum cofactor biosynthesis
gene:10741122 (Sulfurtransferase); BAC17924.1 (Putative cysteine desulfurase NifS); BAC18140.1 (Putative cysteine desulfurase); gene:10741975 (Putative thiosulfate transferase); gene:10742365 (Putative molybdopterin biosynthesis protein MoeB); gene:10743053 (Putative thiosulfate sulfurtransferase) -> Sulfur relay system
BAC17347.1 (Putative oxidoreductase); fdhD (Sulfur carrier protein FdhD); BAC17349.1 (Hypothetical protein); gene:10740942 (Putative formate dehydrogenase); BAC17351.1 (Hypothetical protein) -> Mixed, incl. Molybdenum ion binding, and Protein ubiquitination
BAC17082.1 (Putative major outer membrane protein); gene:10740670 (Uncharacterized protein); BAC17084.1 (Conserved hypothetical protein); BAC17817.1 (Putative oxidoreductase); gene:10741701 (Uncharacterized protein); BAC18103.1 (Putative respiratory nitrate reductase gamma chain); gene:10741703 (Putative respiratory nitrate reductase delta chain); BAC18105.1 (Putative respiratory nitrate reductase beta chain); gene:10741705 (Putative respiratory nitrate reductase alpha chain); BAC18107.1 (Putative nitrite extrusion protein); BAC18226.1 (Putative nitrate transport protein); gene:10743218 (Cupredoxin_1 domain-containing protein) -> Mixed, incl. Nitrate metabolic process, and Cupredoxin
BAC18103.1 (Putative respiratory nitrate reductase gamma chain); gene:10741703 (Putative respiratory nitrate reductase delta chain); BAC18105.1 (Putative respiratory nitrate reductase beta chain); gene:10741705 (Putative respiratory nitrate reductase alpha chain); BAC18107.1 (Putative nitrite extrusion protein) -> Nitrate metabolic process
bioB (Biotin synthase); adk (Adenylate kinase); BAC17588.1 (Conserved hypothetical protein); thiC (Phosphomethylpyrimidine synthase); bioD (Dethiobiotin synthase); bioA (Adenosylmethionine--8-amino-7-oxononanoate transaminase); gene:10741836 (Uncharacterized protein); BAC18233.1 (Putative peptide transporter); thiL (Putative thiamin monphosphate kinase); thiED (Hydroxymethylpyrimidine/phosphomethylpyrimidine kinase); thiM (Putative hydoxyethylthiazole kinase); thiE (Thiamine-phosphate synthase); BAC18744.1 (Putative thiamin biosynthesis oxidoreductase); gene:10742363 (Uncharacterized protein); thiG (Putative thiamin biosynthesis protein ThiG); gene:10743366 (Putative phosphomethylpyrimidine kinase) -> Thiamine-containing compound metabolic process, and Biotin metabolic process
adk (Adenylate kinase); BAC17588.1 (Conserved hypothetical protein); thiC (Phosphomethylpyrimidine synthase); thiL (Putative thiamin monphosphate kinase); thiED (Hydroxymethylpyrimidine/phosphomethylpyrimidine kinase); thiM (Putative hydoxyethylthiazole kinase); thiE (Thiamine-phosphate synthase); BAC18744.1 (Putative thiamin biosynthesis oxidoreductase); gene:10742363 (Uncharacterized protein); thiG (Putative thiamin biosynthesis protein ThiG); gene:10743366 (Putative phosphomethylpyrimidine kinase) -> Thiamine-containing compound metabolic process
thiC (Phosphomethylpyrimidine synthase); thiED (Hydroxymethylpyrimidine/phosphomethylpyrimidine kinase); thiM (Putative hydoxyethylthiazole kinase); thiE (Thiamine-phosphate synthase); gene:10743366 (Putative phosphomethylpyrimidine kinase) -> Thiamine biosynthesis
truB (tRNA pseudouridine synthase B); BAC18683.1 (Conserved hypothetical protein); gene:10742302 (Metallophos domain-containing protein); BAC18685.1 (Putative DNA-damage-inducible protein F); rbfA (Putative ribosome-binding factor A); infB (Translation initiation factor IF-2); BAC18689.1 (Conserved hypothetical protein); nusA (Transcription termination/antitermination protein NusA); rimP (Conserved hypothetical protein); gene:10742310 (DUF4439 domain-containing protein); gene:10742389 (Putative ankyrin repeat-containing protein) -> Mixed, incl. Ribosome biogenesis, and PUA domain superfamily
bioB (Biotin synthase); bioD (Dethiobiotin synthase); bioA (Adenosylmethionine--8-amino-7-oxononanoate transaminase); gene:10741836 (Uncharacterized protein); BAC18233.1 (Putative peptide transporter) -> Biotin metabolic process, and POT family
truB (tRNA pseudouridine synthase B); rbfA (Putative ribosome-binding factor A); infB (Translation initiation factor IF-2); BAC18689.1 (Conserved hypothetical protein); nusA (Transcription termination/antitermination protein NusA); rimP (Conserved hypothetical protein) -> Mixed, incl. Ribosome biogenesis, and PUA domain superfamily
BAC17730.1 (Putative inositol monophosphatase CysQ); gene:10741327 (Putative ATP-dependent DNA helicase); BAC17732.1 (Putative endonuclease); gene:10741329 (Uncharacterized protein); gene:10742176 (Uncharacterized protein); BAC18566.1 (Putative tyrosinase); BAC18568.1 (Conserved hypothetical protein); gene:10742180 (Putative oxidoreductase); gene:10742304 (Putative exopolyphosphatase family protein); BAC19083.1 (Hypothetical protein); gene:10742705 (Uncharacterized protein); BAC19085.1 (Conserved hypothetical protein); gene:10742707 (Alkyl hydroperoxide reductase AhpD); gene:10742777 (Putative ABC transporter ATP-binding protein); BAC19155.1 (Putative globin); gene:10742779 (Putative transport protein); BAC19402.1 (Putative ferredoxin/adrenodoxin reductase); BAC19446.1 (Hypothetical protein); gene:10743084 (Bac_luciferase domain-containing protein); BAC19448.1 (Conserved hypothetical protein); gene:10743086 (Uncharacterized protein); BAC19450.1 (Putative sulfate adenylyltransferase subunit 1); gene:10743088 (Sulfate adenylyltransferase); BAC19452.1 (Putative adenosine 5'-phosphosulphate reductase); gene:10743090 (Uncharacterized protein); BAC19454.1 (Putative ferredoxin--nitrite reductase); gene:10743092 (Putative ferredoxin/ferredoxin--NADP reductase) -> Mixed, incl. Sulfur metabolism, and Ferredoxin-NADP+ reductase, adrenodoxin-type
BAC17730.1 (Putative inositol monophosphatase CysQ); gene:10741327 (Putative ATP-dependent DNA helicase); BAC17732.1 (Putative endonuclease); gene:10741329 (Uncharacterized protein); gene:10742304 (Putative exopolyphosphatase family protein); BAC19402.1 (Putative ferredoxin/adrenodoxin reductase); BAC19446.1 (Hypothetical protein); gene:10743084 (Bac_luciferase domain-containing protein); BAC19448.1 (Conserved hypothetical protein); gene:10743086 (Uncharacterized protein); BAC19450.1 (Putative sulfate adenylyltransferase subunit 1); gene:10743088 (Sulfate adenylyltransferase); BAC19452.1 (Putative adenosine 5'-phosphosulphate reductase); gene:10743090 (Uncharacterized protein); BAC19454.1 (Putative ferredoxin--nitrite reductase); gene:10743092 (Putative ferredoxin/ferredoxin--NADP reductase) -> Mixed, incl. Sulfur metabolism, and Ferredoxin-NADP+ reductase, adrenodoxin-type
BAC19448.1 (Conserved hypothetical protein); gene:10743086 (Uncharacterized protein); BAC19450.1 (Putative sulfate adenylyltransferase subunit 1); gene:10743088 (Sulfate adenylyltransferase); BAC19452.1 (Putative adenosine 5'-phosphosulphate reductase); gene:10743090 (Uncharacterized protein); BAC19454.1 (Putative ferredoxin--nitrite reductase) -> Mixed, incl. Sulfate reduction, and Siroheme metabolic process
BAC17730.1 (Putative inositol monophosphatase CysQ); gene:10741327 (Putative ATP-dependent DNA helicase); BAC17732.1 (Putative endonuclease); gene:10741329 (Uncharacterized protein); gene:10742304 (Putative exopolyphosphatase family protein) -> Mixed, incl. DHHA1 domain, and MutM-like, N-terminal
gene:10742176 (Uncharacterized protein); BAC18566.1 (Putative tyrosinase); BAC18568.1 (Conserved hypothetical protein); gene:10742180 (Putative oxidoreductase); BAC19083.1 (Hypothetical protein); gene:10742705 (Uncharacterized protein); BAC19085.1 (Conserved hypothetical protein); gene:10742707 (Alkyl hydroperoxide reductase AhpD) -> Mixed, incl. Antioxidant, and NADPH-dependent FMN reductase
BAC17043.1 (Putative transcription regulator); gene:10740630 (Putative sensor kinase); BAC17045.1 (Hypothetical protein); gene:10740632 (Putative glycerate kinase); BAC17047.1 (Conserved hypothetical protein); gene:10740634 (Uncharacterized protein); BAC17049.1 (Hypothetical protein); gene:10740636 (Mutator family transposase); BAC17086.1 (Conserved hypothetical protein); gene:10740674 (Uncharacterized protein); BAC17088.1 (Sensory transduction protein); gene:10740676 (Putative sensor kinase); gpmA (Putative phosphoglycerate mutase); gene:10740822 (Putative sensor kinase); BAC17235.1 (Putative response regulator); gene:10741020 (Uncharacterized protein); BAC17429.1 (Hypothetical protein); BAC17433.1 (Putative transcription regulator); gene:10741026 (Uncharacterized protein); BAC17576.1 (Hypothetical protein); gene:10741171 (Putative sensor kinase); BAC17580.1 (Putative sensor histidine kinase); lpqB (Lipoprotein LpqB); gene:10741350 (Putative transport protein); BAC17755.1 (Putative transcription regulator); gene:10741354 (Two-component system response regulator); BAC17759.1 (Two-component system sensor kinase); gene:10741356 (Putative serine protease, heat shock protein); BAC17761.1 (Putative molybdopterin biosynthesis protein MoaB2); gene:10741358 (Uncharacterized protein); BAC17823.1 (Hypothetical protein); gene:10741420 (Uncharacterized protein); BAC17827.1 (Hypothetical protein); gene:10741424 (Putative oxidase); BAC17829.1 (Putative ABC transporter ATP-binding protein); gene:10741426 (Uncharacterized protein); BAC17831.1 (Putative two-component sensory kinase); gene:10741428 (Putative two-component response regulator); gene:10741687 (Uncharacterized protein); BAC18089.1 (Hypothetical protein); gene:10741689 (Putative transcription regulator); BAC18091.1 (Hypothetical protein); BAC18160.1 (Conserved hypothetical protein); BAC18162.1 (Putative voltage-gated potassium channel beta subunit); gene:10741762 (Putative transport ATP-binding protein); BAC18164.1 (Conserved hypothetical protein); gene:10741764 (HisKA_3 domain-containing protein); BAC18166.1 (Putative transcription regulator); BAC18189.1 (Putative D-3-phosphoglycerate dehydrogenase); gene:10742411 (Putative glycerate kinase); BAC19150.1 (Hypothetical protein); gene:10742774 (HisKA_3 domain-containing protein); BAC19152.1 (Putative transcription regulator); gene:10742939 (Putative sensor kinase); BAC19304.1 (Conserved hypothetical protein); gene:10742941 (MFS domain-containing protein); BAC19306.1 (Conserved hypothetical protein); BAC19591.1 (Putative transcription regulator); gene:10743230 (Putative two-component response regulator); BAC19593.1 (Putative two-component sensory kinase) -> Mixed, incl. Phosphorelay signal transduction system, and Glycine, serine and threonine metabolism
BAC17043.1 (Putative transcription regulator); gene:10740630 (Putative sensor kinase); BAC17045.1 (Hypothetical protein); gene:10740632 (Putative glycerate kinase); BAC17047.1 (Conserved hypothetical protein); gene:10740634 (Uncharacterized protein); BAC17049.1 (Hypothetical protein); gene:10740636 (Mutator family transposase); BAC17086.1 (Conserved hypothetical protein); gene:10740674 (Uncharacterized protein); BAC17088.1 (Sensory transduction protein); gene:10740676 (Putative sensor kinase); gpmA (Putative phosphoglycerate mutase); gene:10740822 (Putative sensor kinase); BAC17235.1 (Putative response regulator); BAC17576.1 (Hypothetical protein); gene:10741171 (Putative sensor kinase); BAC17580.1 (Putative sensor histidine kinase); lpqB (Lipoprotein LpqB); gene:10741350 (Putative transport protein); BAC17755.1 (Putative transcription regulator); gene:10741354 (Two-component system response regulator); BAC17759.1 (Two-component system sensor kinase); gene:10741356 (Putative serine protease, heat shock protein); BAC17761.1 (Putative molybdopterin biosynthesis protein MoaB2); gene:10741358 (Uncharacterized protein); BAC18189.1 (Putative D-3-phosphoglycerate dehydrogenase); gene:10742411 (Putative glycerate kinase); gene:10742939 (Putative sensor kinase); BAC19304.1 (Conserved hypothetical protein); gene:10742941 (MFS domain-containing protein); BAC19306.1 (Conserved hypothetical protein) -> Mixed, incl. Two-component regulatory system, and Glycine, serine and threonine metabolism
BAC17086.1 (Conserved hypothetical protein); gene:10740674 (Uncharacterized protein); BAC17088.1 (Sensory transduction protein); gene:10740676 (Putative sensor kinase); gene:10740822 (Putative sensor kinase); BAC17235.1 (Putative response regulator); BAC17576.1 (Hypothetical protein); gene:10741171 (Putative sensor kinase); BAC17580.1 (Putative sensor histidine kinase); lpqB (Lipoprotein LpqB); gene:10741350 (Putative transport protein); BAC17755.1 (Putative transcription regulator); gene:10741354 (Two-component system response regulator); BAC17759.1 (Two-component system sensor kinase); gene:10741356 (Putative serine protease, heat shock protein); BAC17761.1 (Putative molybdopterin biosynthesis protein MoaB2); gene:10741358 (Uncharacterized protein); gene:10742939 (Putative sensor kinase); BAC19304.1 (Conserved hypothetical protein); gene:10742941 (MFS domain-containing protein); BAC19306.1 (Conserved hypothetical protein) -> Mixed, incl. Two-component regulatory system, and SLC26A/SulP transporter
BAC17086.1 (Conserved hypothetical protein); gene:10740674 (Uncharacterized protein); BAC17088.1 (Sensory transduction protein); gene:10740676 (Putative sensor kinase); gene:10740822 (Putative sensor kinase); BAC17235.1 (Putative response regulator); BAC17576.1 (Hypothetical protein); gene:10741171 (Putative sensor kinase); BAC17580.1 (Putative sensor histidine kinase); lpqB (Lipoprotein LpqB); gene:10742939 (Putative sensor kinase); BAC19304.1 (Conserved hypothetical protein); gene:10742941 (MFS domain-containing protein); BAC19306.1 (Conserved hypothetical protein) -> Mixed, incl. Two-component regulatory system, and Tetracycline resistance protein TetA/multidrug resistance protein MdtG
gene:10740822 (Putative sensor kinase); BAC17235.1 (Putative response regulator); BAC17576.1 (Hypothetical protein); gene:10741171 (Putative sensor kinase); BAC17580.1 (Putative sensor histidine kinase); lpqB (Lipoprotein LpqB) -> Two-component regulatory system, and Palmitate
gene:10741354 (Two-component system response regulator); BAC17759.1 (Two-component system sensor kinase); gene:10741356 (Putative serine protease, heat shock protein); BAC17761.1 (Putative molybdopterin biosynthesis protein MoaB2); gene:10741358 (Uncharacterized protein) -> Peptidase M50, and Two-component regulatory system
BAC17043.1 (Putative transcription regulator); gene:10740630 (Putative sensor kinase); BAC17045.1 (Hypothetical protein); gene:10740632 (Putative glycerate kinase); BAC17047.1 (Conserved hypothetical protein); gene:10740634 (Uncharacterized protein); BAC17049.1 (Hypothetical protein); gene:10740636 (Mutator family transposase); gpmA (Putative phosphoglycerate mutase); BAC18189.1 (Putative D-3-phosphoglycerate dehydrogenase); gene:10742411 (Putative glycerate kinase) -> Mixed, incl. Glycerate kinase, and Two-component regulatory system
BAC17043.1 (Putative transcription regulator); gene:10740630 (Putative sensor kinase); BAC17045.1 (Hypothetical protein); BAC17047.1 (Conserved hypothetical protein); gene:10740634 (Uncharacterized protein); BAC17049.1 (Hypothetical protein) -> Mixed, incl. Solute carrier family 13, and Two-component regulatory system
gene:10741020 (Uncharacterized protein); BAC17429.1 (Hypothetical protein); BAC17433.1 (Putative transcription regulator); gene:10741026 (Uncharacterized protein); BAC17823.1 (Hypothetical protein); gene:10741420 (Uncharacterized protein); BAC17827.1 (Hypothetical protein); gene:10741424 (Putative oxidase); BAC17829.1 (Putative ABC transporter ATP-binding protein); gene:10741426 (Uncharacterized protein); BAC17831.1 (Putative two-component sensory kinase); gene:10741428 (Putative two-component response regulator); gene:10741687 (Uncharacterized protein); BAC18089.1 (Hypothetical protein); gene:10741689 (Putative transcription regulator); BAC18091.1 (Hypothetical protein); BAC18160.1 (Conserved hypothetical protein); BAC18162.1 (Putative voltage-gated potassium channel beta subunit); gene:10741762 (Putative transport ATP-binding protein); BAC18164.1 (Conserved hypothetical protein); gene:10741764 (HisKA_3 domain-containing protein); BAC18166.1 (Putative transcription regulator); BAC19150.1 (Hypothetical protein); gene:10742774 (HisKA_3 domain-containing protein); BAC19152.1 (Putative transcription regulator); BAC19591.1 (Putative transcription regulator); gene:10743230 (Putative two-component response regulator); BAC19593.1 (Putative two-component sensory kinase) -> Mixed, incl. Phosphorelay signal transduction system, and PspC domain
gene:10741020 (Uncharacterized protein); BAC17429.1 (Hypothetical protein); BAC17433.1 (Putative transcription regulator); gene:10741026 (Uncharacterized protein); gene:10741687 (Uncharacterized protein); BAC18089.1 (Hypothetical protein); gene:10741689 (Putative transcription regulator); BAC18091.1 (Hypothetical protein); BAC18160.1 (Conserved hypothetical protein); BAC18162.1 (Putative voltage-gated potassium channel beta subunit); gene:10741762 (Putative transport ATP-binding protein); BAC18164.1 (Conserved hypothetical protein); gene:10741764 (HisKA_3 domain-containing protein); BAC18166.1 (Putative transcription regulator); BAC19150.1 (Hypothetical protein); gene:10742774 (HisKA_3 domain-containing protein); BAC19152.1 (Putative transcription regulator); BAC19591.1 (Putative transcription regulator); gene:10743230 (Putative two-component response regulator); BAC19593.1 (Putative two-component sensory kinase) -> Mixed, incl. Phosphorelay signal transduction system, and PspC domain
gene:10741020 (Uncharacterized protein); BAC17429.1 (Hypothetical protein); BAC17433.1 (Putative transcription regulator); gene:10741026 (Uncharacterized protein); gene:10741687 (Uncharacterized protein); BAC18089.1 (Hypothetical protein); gene:10741689 (Putative transcription regulator); BAC18091.1 (Hypothetical protein); BAC19150.1 (Hypothetical protein); gene:10742774 (HisKA_3 domain-containing protein); BAC19152.1 (Putative transcription regulator); BAC19591.1 (Putative transcription regulator); gene:10743230 (Putative two-component response regulator); BAC19593.1 (Putative two-component sensory kinase) -> Phosphorelay signal transduction system, and PspC domain
BAC19150.1 (Hypothetical protein); gene:10742774 (HisKA_3 domain-containing protein); BAC19152.1 (Putative transcription regulator); BAC19591.1 (Putative transcription regulator); gene:10743230 (Putative two-component response regulator); BAC19593.1 (Putative two-component sensory kinase) -> Histidine kinase, and Host cell endosome
BAC18162.1 (Putative voltage-gated potassium channel beta subunit); gene:10741762 (Putative transport ATP-binding protein); BAC18164.1 (Conserved hypothetical protein); gene:10741764 (HisKA_3 domain-containing protein); BAC18166.1 (Putative transcription regulator) -> Mixed, incl. Ion channel, and Histidine kinase
BAC17827.1 (Hypothetical protein); gene:10741424 (Putative oxidase); BAC17829.1 (Putative ABC transporter ATP-binding protein); gene:10741426 (Uncharacterized protein); BAC17831.1 (Putative two-component sensory kinase); gene:10741428 (Putative two-component response regulator) -> Mixed, incl. Multicopper oxidase, and ABC-2 type transporter
BAC16967.1 (Hypothetical protein); BAC17582.1 (Conserved hypothetical protein); gene:10741182 (SOS response-associated protein); BAC17786.1 (Hypothetical protein); gene:10741601 (Uncharacterized protein); gene:10741603 (4HBT domain-containing protein); BAC18006.1 (Hypothetical protein); gene:10741605 (Carboxylic ester hydrolase); BAC18008.1 (Hypothetical protein); gene:10741607 (Uncharacterized protein); BAC18010.1 (Conserved hypothetical protein); gene:10741609 (Putative regulatory protein); BAC18012.1 (Putative cellulose synthase catalytic subunit); gene:10741611 (Putative cellulose synthase catalytic subunit); BAC18014.1 (Putative anti-sigma factor antagonist); gene:10741613 (HATPase_c domain-containing protein); BAC18072.1 (Putative sodium/proline symporter); gene:10741691 (Putative glucose dehydrogenase-B); BAC18093.1 (Hypothetical protein); gene:10741693 (Uncharacterized protein); BAC18095.1 (Hypothetical protein); gene:10741695 (Uncharacterized protein); xerC (Tyrosine recombinase XerC); BAC18728.1 (Putative DNA processing protein); gene:10742347 (Putative magnesium chelatase); BAC18730.1 (Conserved hypothetical protein); gene:10742349 (Excalibur domain-containing protein); BAC18732.1 (Putative transposase); gene:10742351 (annotation not available); BAC19175.1 (Conserved hypothetical protein); gene:10742801 (Uncharacterized protein); BAC19177.1 (Hypothetical protein); gene:10742803 (AP_endonuc_2 domain-containing protein); BAC19179.1 (Putative oxidoreductase); orn (Oligoribonuclease); BAC19456.1 (Conserved hypothetical protein); gene:10743094 (Uncharacterized protein); proP (Proline/ectoine tranporter ProP) -> Mostly uncharacterized, incl. Negative regulation of RNA metabolic process, and Protein serine/threonine phosphatase activity
BAC16967.1 (Hypothetical protein); BAC17582.1 (Conserved hypothetical protein); gene:10741182 (SOS response-associated protein); BAC17786.1 (Hypothetical protein); gene:10741601 (Uncharacterized protein); gene:10741603 (4HBT domain-containing protein); BAC18006.1 (Hypothetical protein); gene:10741605 (Carboxylic ester hydrolase); BAC18008.1 (Hypothetical protein); gene:10741607 (Uncharacterized protein); BAC18010.1 (Conserved hypothetical protein); gene:10741609 (Putative regulatory protein); BAC18012.1 (Putative cellulose synthase catalytic subunit); gene:10741611 (Putative cellulose synthase catalytic subunit); BAC18014.1 (Putative anti-sigma factor antagonist); gene:10741613 (HATPase_c domain-containing protein); BAC18072.1 (Putative sodium/proline symporter); xerC (Tyrosine recombinase XerC); BAC18728.1 (Putative DNA processing protein); gene:10742347 (Putative magnesium chelatase); BAC18730.1 (Conserved hypothetical protein); gene:10742349 (Excalibur domain-containing protein); BAC18732.1 (Putative transposase); gene:10742351 (annotation not available); BAC19175.1 (Conserved hypothetical protein); gene:10742801 (Uncharacterized protein); BAC19177.1 (Hypothetical protein); gene:10742803 (AP_endonuc_2 domain-containing protein); BAC19179.1 (Putative oxidoreductase); orn (Oligoribonuclease); BAC19456.1 (Conserved hypothetical protein); gene:10743094 (Uncharacterized protein); proP (Proline/ectoine tranporter ProP) -> Mostly uncharacterized, incl. Double-stranded DNA binding, and Protein serine/threonine phosphatase activity
